A KEGG organism pathway
Organism: Rhodoferax koreensis (Prokaryotes > Bacteria > Betaproteobacteria > Rhodoferax)
Genes are placed on KEGG's reference pathway by orthology. The organism may not use every step.

Genes:
RD110_12195: peptidylprolyl isomerase [K03767; EC 5.2.1.8]

The pathway described above: Viral life cycle - HIV-1 - Rhodoferax koreensis
KEGG pathway rhy03250
Class: Genetic Information Processing > Information processing in viruses
